Folate Metabolism in Thauera terpenica 58Eu
Subsystem of EMBL GEMs Thauera terpenica 58Eu, a genome-scale metabolic model of Thauera terpenica 58Eu. It holds 10 reactions and 14 genes.
The model file names no subsystems; reactions are grouped by the subsystem or pathway that their identifiers have in BiGG, VMH, KEGG or MetaCyc, so a group may be only a fragment of its pathway.

1. Glycolaldehyde dehydrogenase (GCALDD), EC 1.2.1.21
   Glycolaldehyde + H2O + NAD+ → Glycolate + 2 H+ + NADH  (cytosol)
   Genes: WP_021248722.1

2. 5 formethyltetrahydrofolate cyclo ligase (FTHFCL), EC 6.3.3.2
   5-Formyltetrahydrofolate + ATP → ADP + 5,10-Methenyltetrahydrofolate + Phosphate  (cytosol)
   Genes: WP_031346020.1

3. Methenyltetrahydrofolate cyclohydrolase (MTHFC), EC 3.5.4.9
   H2O + 5,10-Methenyltetrahydrofolate ⇌ 10-Formyltetrahydrofolate + H+  (cytosol)
   Genes: WP_021249505.1

4. Formyltetrahydrofolate deformylase (FTHFD), EC 3.5.1.10
   10-Formyltetrahydrofolate + H2O → Formate + H+ + 5,6,7,8-Tetrahydrofolate  (cytosol)
   Genes: WP_021247671.1 or WP_021247697.1

5. Formate-tetrahydrofolate ligase (FTHFLi), EC 6.3.4.3
   ATP + Formate + 5,6,7,8-Tetrahydrofolate → 10-Formyltetrahydrofolate + ADP + Phosphate  (cytosol)
   Genes: WP_021249505.1

6. Glycine Cleavage System (GLYCL), EC 2.1.2.10
   Glycine + NAD+ + 5,6,7,8-Tetrahydrofolate → CO2 + 5,10-Methylenetetrahydrofolate + NADH + Ammonium  (cytosol)
   Genes: WP_021250367.1 or (WP_021248782.1 and WP_021249299.1 and WP_021249300.1 and WP_021249301.1) or (WP_021249299.1 and WP_021249300.1 and WP_021249301.1 and WP_021249498.1)

7. Methylenetetrahydrofolate dehydrogenase (NADP) (MTHFD), EC 1.5.1.5
   5,10-Methylenetetrahydrofolate + NADP+ ⇌ 5,10-Methenyltetrahydrofolate + NADPH  (cytosol)
   Genes: WP_021249505.1

8. Tetrahydrofolate aminomethyltransferase (THFAT), EC 2.1.2.10
   H2O + 5,10-Methenyltetrahydrofolate → 5-Formyltetrahydrofolate + H+  (cytosol)
   Genes: WP_021247683.1

9. Methylenetetrahydrofolate dehydrogenase  NAD (MTHFD2i), EC 1.5.1.15
   5,10-Methylenetetrahydrofolate + NAD+ → 5,10-Methenyltetrahydrofolate + NADH  (cytosol)
   Genes: WP_031346930.1

10. 5 10 methylenetetrahydrofolatereductase  NADPH (MTHFR3), EC 1.5.1.20
   2 H+ + 5,10-Methylenetetrahydrofolate + NADPH → 5-Methyltetrahydrofolate + NADP+  (cytosol)
   Genes: WP_021248137.1